# Folate transport and metabolism - Phyllobacterium meliloti
KEGG pathway pmel04981
Organism: Phyllobacterium meliloti (Prokaryotes > Bacteria > Alphaproteobacteria > Phyllobacterium)
Projected from a reference pathway through KEGG orthologs, so not all of it need apply to this organism.
Only part of this genome's gene assignments is listed here.
Class: Organismal Systems > Digestive system

[Genes]
  LLE53_008050: serine hydroxymethyltransferase [K00600; EC 2.1.2.1]
